UMP biosynthesis via salvage pathway in Glaciihabitans arcticus

Class: Pyrimidine metabolism. Proteins placed by automatic annotation (unreviewed entries).

Sub-pathway: UMP from uracil
Step 1 of 1: uracil phosphoribosyltransferase (EC 2.4.2.9). Genes: upp (EYE40_14035, A0A4Q9GZZ0)
  UMP + diphosphate = 5-phospho-alpha-D-ribose 1-diphosphate + uracil [RHEA:13017]
